Organism: Shewanella atlantica. Proteins placed by automatic annotation (unreviewed entries).

Member: enoyl-CoA hydratase (EC 4.2.1.17); 3-hydroxyacyl-CoA dehydrogenase (EC 1.1.1.35); 3-hydroxybutyryl-CoA epimerase (EC 5.1.2.3); Delta(3)-Delta(2)-enoyl-CoA isomerase (EC 5.3.3.8). Genes: fadB (EKG39_20435, A0A3S0KIE7)
  a (3S)-3-hydroxyacyl-CoA = a (2E)-enoyl-CoA + H2O [RHEA:16105]
  a (3S)-3-hydroxyacyl-CoA + NAD(+) = a 3-oxoacyl-CoA + NADH + H(+) [RHEA:22432]
  a 4-saturated-(3S)-3-hydroxyacyl-CoA = a (3E)-enoyl-CoA + H2O [RHEA:20724]
  (3S)-3-hydroxybutanoyl-CoA = (3R)-3-hydroxybutanoyl-CoA [RHEA:21760]
  a (3E)-enoyl-CoA = a 4-saturated (2E)-enoyl-CoA [RHEA:45228]
  a (3Z)-enoyl-CoA = a 4-saturated (2E)-enoyl-CoA [RHEA:45900]
Member: long-chain-acyl-CoA dehydrogenase (EC 1.3.8.8); medium-chain acyl-CoA dehydrogenase (EC 1.3.8.7). Genes: EKG39_08160 (A0A431WDR4), EKG39_08555 (A0A431WDV5)
  a long-chain 2,3-saturated fatty acyl-CoA + oxidized [electron-transfer flavoprotein] + H(+) = a long-chain (2E)-enoyl-CoA + reduced [electron-transfer flavoprotein] [RHEA:17721]
  a medium-chain 2,3-saturated fatty acyl-CoA + oxidized [electron-transfer flavoprotein] + H(+) = a medium-chain (2E)-enoyl-CoA + reduced [electron-transfer flavoprotein] [RHEA:14477]
Member: acetyl-CoA C-acyltransferase (EC 2.3.1.16). Genes: fadA (EKG39_20430, A0A3S0I925), fadI (EKG39_00835, A0A3S0RQY2)
  an acyl-CoA + acetyl-CoA = a 3-oxoacyl-CoA + CoA [RHEA:21564]
Member: 3-hydroxyacyl-CoA dehydrogenase (EC 1.1.1.35). Genes: fadJ (EKG39_00830, A0A431WFC4)
  a (3S)-3-hydroxyacyl-CoA + NAD(+) = a 3-oxoacyl-CoA + NADH + H(+) [RHEA:22432]

Pathway: fatty acid beta-oxidation (lipid metabolism) in Shewanella atlantica.
